Proline biosynthesis in Labilibaculum antarcticum SPP2

Genome GCF_002356295.1 (Bacteroidota); 3 of 4 orthologous groups present.

- ProB, Glutamate 5-kinase (COG0263; EC 2.7.2.11): ALGA_RS20280 (WP_096432394.1, 356 aa)
- ProA, Gamma-glutamyl phosphate reductase (COG0014; EC 1.2.1.41): ALGA_RS20275 (WP_096432392.1, 415 aa)
- ProC, Pyrroline-5-carboxylate reductase (COG0345; EC 1.5.1.2): ALGA_RS22630 (WP_197705655.1, 265 aa)
Not found in this genome: OCDMu (COG2423)
